Organism: Lotus japonicus
Source: MapMan bin assignment (PLAZA 5.0)

Genes assigned to this bin (1):
- Lj3g0025959

MapMan bin: Protein biosynthesis > ribosome biogenesis > large ribosomal subunit (LSU) > LSU processome > pre-60S ribosomal subunit nuclear assembly > assembly factor (RPF1)
Identifier: 17.1.2.2.1.4
Parent bin: Protein biosynthesis > ribosome biogenesis > large ribosomal subunit (LSU) > LSU processome > pre-60S ribosomal subunit nuclear assembly
